L-methionine biosynthesis via de novo pathway in Filobasidium floriforme

Class: Amino-acid biosynthesis. Proteins placed by automatic annotation (unreviewed entries).

Sub-pathway: L-homoserine from L-aspartate
Step 3 of 3: homoserine dehydrogenase (EC 1.1.1.3). Genes: FFLO_03486 (A0A8K0JMN9)
  L-homoserine + NADP(+) = L-aspartate 4-semialdehyde + NADPH + H(+) [RHEA:15761]

Not placed at a step:
Other members. Genes: FFLO_02832 (A0A8K0JLW7)
